A KEGG organism pathway
Organism: Sellimonas intestinalis (Prokaryotes > Bacteria > Clostridia > Sellimonas)
The steps and any description are KEGG's general ones. This genome's genes are matched to them by orthology.

Reactions
L-Tyrosine <=> 3-(4-Hydroxyphenyl)pyruvate. L-Tyrosine + 2-Oxoglutarate <=> 3-(4-Hydroxyphenyl)pyruvate + L-Glutamate (R00734, EC 2.6.1.1, 2.6.1.9). Catalysed by histidinol-phosphate aminotransferase: hisC (K5I26_09500); aspartate aminotransferase: K5I26_09495.
Prephenate => 3-(4-Hydroxyphenyl)pyruvate. Prephenate + NAD+ <=> 3-(4-Hydroxyphenyl)pyruvate + CO2 + NADH + H+ (R01728, EC 1.3.1.12). Catalysed by prephenate dehydrogenase: K5I26_13640.

The pathway described above: Novobiocin biosynthesis - Sellimonas intestinalis
KEGG pathway sint00401
Class: Metabolism > Biosynthesis of other secondary metabolites
